One subsystem of Path2Models BMID000000140346, a genome-scale metabolic model of Blochmannia floridanus: 21 reactions and 30 genes.
The model assigns no subsystems; reactions are grouped by the KEGG pathway of their KEGG reaction, so a group may be only a fragment of its pathway. Arrows are two-way because the pipeline did not curate directions.

1. D-fructose-1,6-bisphosphate D-glyceraldehyde-3-phosphate-lyase (glycerone-phosphate-forming), EC 4.1.2.13
   D-fructofuranose 1,6-bisphosphate(4-) <=> D-glyceraldehyde 3-phosphate + glycerone phosphate  (intracellular)
   Genes: Bfl255 or MetaCyc_GHF7_255_MONOMER

2. D-glyceraldehyde-3-phosphate:NAD+ oxidoreductase (phosphorylating), EC 1.2.1.12, 1.2.1.13, 1.2.1.59
   H(+) + NADH(2-) + 3-phosphonato-D-glyceroyl phosphate(4-) <=> D-glyceraldehyde 3-phosphate + NAD(+) + phosphate  (intracellular)
   Genes: Bfl437 or MetaCyc_GHF7_437_MONOMER

3. D-glyceraldehyde-3-phosphate aldose-ketose-isomerase, EC 5.3.1.1
   glycerone phosphate <=> D-glyceraldehyde 3-phosphate  (intracellular)
   Genes: Bfl601 or MetaCyc_GHF7_601_MONOMER

4. D-glyceraldehyde-3-phosphate:NADP+ oxidoreductase (phosphorylating), EC 1.2.1.13, 1.2.1.59
   H(+) + 3-phosphonato-D-glyceroyl phosphate(4-) + NADPH <=> NADP(+) + D-glyceraldehyde 3-phosphate + phosphate  (intracellular)
   Genes: Bfl437

5. enzyme N6-(dihydrolipoyl)lysine:NAD+ oxidoreductase, EC 1.8.1.4
   H(+) + NADH(2-) + Enzyme N6-(lipoyl)lysine <=> dihydrolipoylprotein + NAD(+)  (intracellular)
   Genes: Bfl151 or Bfl331 or Bfl332 or Bfl152 or Bfl153

6. acetyl-CoA:enzyme N6-(dihydrolipoyl)lysine S-acetyltransferase, EC 2.3.1.12
   dihydrolipoylprotein + acetyl-CoA(4-) <=> CoA + [Dihydrolipoyllysine-residue acetyltransferase] S-acetyldihydrolipoyllysine  (intracellular)
   Genes: Bfl152 or Bfl151 or Bfl153

7. R03270, EC 1.2.4.1
   H(+) + [Dihydrolipoyllysine-residue acetyltransferase] S-acetyldihydrolipoyllysine + Thiamine diphosphate <=> 2-Hydroxyethyl-ThPP + Enzyme N6-(lipoyl)lysine  (intracellular)
   Genes: Bfl153 or Bfl151 or Bfl152

8. pyruvate:thiamin diphosphate acetaldehydetransferase (decarboxylating), EC 1.2.4.1, 2.2.1.6, 4.1.1.1
   H(+) + H(+) + pyruvate + Thiamine diphosphate <=> CO(2) + 2-Hydroxyethyl-ThPP  (intracellular)
   Genes: Bfl153 or Bfl592 or Bfl593 or Bfl151 or Bfl152 or MetaCyc_GHF7_153_MONOMER

9. pyruvate:ferredoxin 2-oxidoreductase (CoA-acetylating), EC 1.2.7.-, 1.2.7.1
   H(+) + CO(2) + reduced ferredoxin + acetyl-CoA(4-) <=> CoA + oxidized ferredoxin + pyruvate  (intracellular)
   Genes: Bfl151 or Bfl152 or Bfl153

10. ATP:pyruvate 2-O-phosphotransferase, EC 2.7.1.40
   pyruvate + ATP <=> H(+) + ADP + phosphoenolpyruvate  (intracellular)
   Genes: Bfl450 or Bfl533 or MetaCyc_GHF7_450_MONOMER

11. 2-phospho-D-glycerate hydro-lyase (phosphoenolpyruvate-forming), EC 4.2.1.11
   H2O + phosphoenolpyruvate <=> 2-phospho-D-glycerate  (intracellular)
   Genes: Bfl157 or MetaCyc_GHF7_157_MONOMER

12. 2-Phospho-D-glycerate 2,3-phosphomutase, EC 5.4.2.1, 5.4.2.4
   3-phospho-D-glycerate <=> 2-phospho-D-glycerate  (intracellular)
   Genes: Bfl342 or MetaCyc_GHF7_342_MONOMER

13. (S)-Lactate:NAD+ oxidoreductase, EC 1.1.1.27
   H(+) + NADH(2-) + pyruvate <=> (S)-lactate + NAD(+)  (intracellular)

14. ATP:D-fructose-6-phosphate 1-phosphotransferase, EC 2.7.1.11
   H(+) + D-fructofuranose 1,6-bisphosphate(4-) + ADP <=> ATP + beta-D-fructofuranose 6-phosphate(2-)  (intracellular)
   Genes: Bfl602 or MetaCyc_GHF7_602_MONOMER

15. alpha-D-Glucose 6-phosphate ketol-isomerase, EC 5.3.1.9
   beta-D-fructofuranose 6-phosphate(2-) <=> alpha-D-glucose 6-phosphate(2-)  (intracellular)
   Genes: Bfl629 or MetaCyc_GHF7_629_MONOMER

16. alpha-D-Glucose 1-phosphate 1,6-phosphomutase, EC 5.4.2.10, 5.4.2.2, 5.4.2.5, 5.4.2.6, 5.4.2.8
   alpha-D-glucose 6-phosphate(2-) <=> alpha-D-glucose 1-phosphate(2-)  (intracellular)
   Genes: Bfl326 or MetaCyc_GHF7_100_MONOMER or MetaCyc_GHF7_326_MONOMER

17. alpha-D-Glucose 6-phosphate ketol-isomerase, EC 5.1.3.15, 5.3.1.9
   alpha-D-glucose 6-phosphate(2-) <=> beta-D-glucose 6-phosphate(2-)  (intracellular)
   Genes: Bfl629

18. D-glucose-6-phosphate aldose-ketose-isomerase, EC 5.3.1.9
   beta-D-fructofuranose 6-phosphate(2-) <=> beta-D-glucose 6-phosphate(2-)  (intracellular)
   Genes: Bfl629 or MetaCyc_GHF7_629_MONOMER

19. D-Fructose-1,6-bisphosphate 1-phosphohydrolase, EC 3.1.3.11
   H2O + D-fructofuranose 1,6-bisphosphate(4-) <=> beta-D-fructofuranose 6-phosphate(2-) + phosphate  (intracellular)
   Genes: Bfl602

20. ADP:D-fructose-6-phosphate 1-phosphotransferase, EC 2.7.1.146
   H(+) + AMP + D-fructofuranose 1,6-bisphosphate(4-) <=> ADP + beta-D-fructofuranose 6-phosphate(2-)  (intracellular)
   Genes: Bfl602

21. ATP:3-phospho-D-glycerate 1-phosphotransferase, EC 2.7.2.3
   3-phosphonato-D-glyceroyl phosphate(4-) + ADP <=> 3-phospho-D-glycerate + ATP  (intracellular)
   Genes: Bfl254 or MetaCyc_GHF7_254_MONOMER

Genes: Bfl255, MetaCyc_GHF7_255_MONOMER, Bfl153, Bfl592, Bfl593, Bfl151, Bfl152, MetaCyc_GHF7_153_MONOMER, Bfl450, Bfl533, MetaCyc_GHF7_450_MONOMER, Bfl157, MetaCyc_GHF7_157_MONOMER, Bfl342, MetaCyc_GHF7_342_MONOMER, Bfl437, MetaCyc_GHF7_437_MONOMER, Bfl601, MetaCyc_GHF7_601_MONOMER, Bfl602, MetaCyc_GHF7_602_MONOMER, Bfl629, MetaCyc_GHF7_629_MONOMER, Bfl326, MetaCyc_GHF7_100_MONOMER, MetaCyc_GHF7_326_MONOMER, Bfl331, Bfl332, Bfl254, MetaCyc_GHF7_254_MONOMER

Subsystem: Glycolysis / Gluconeogenesis